One subsystem of 16bestgem Saccharina latissima FEMALE, a genome-scale metabolic model of Saccharina latissima: 6 reactions and 20 genes.

1. decaprenyl synthase
   (2E,6E)-farnesyl diphosphate + 7 3-methylbut-3-en-1-yl diphosphate => all-trans-decaprenyl diphosphate + 7 diphosphate  (cytosol)
   Genes: S_latissima_F_contig2034_6129_1

2. 4-hydroxybenzoate decaprenyltransferase
   all-trans-decaprenyl diphosphate + 4-Hydroxybenzoate => 4-hydroxy-3-decaprenylbenzoate + diphosphate  (cytosol)
   Genes: (S_latissima_F_contig230_7153_1) or (S_latissima_F_contig441_11804_1) or (S_latissima_F_contig441_11803_1)

3. RXN-9279
   4-hydroxy-3-decaprenylbenzoate + dioxygen + NADPH + H+ => 3,4-dihydroxy-5-all-trans-decaprenylbenzoate + H2O + NADP+  (cytosol)
   Genes: S_latissima_F_contig2459_7698_1 and S_latissima_F_contig2459_7697_1

4. hexaprenyldihydroxybenzoate methyltransferase
   S-adenosyl-L-methionine + 3,4-dihydroxy-5-all-trans-decaprenylbenzoate => H+ + 3-methoxy-4-hydroxy-5-all-trans-decaprenylbenzoate + S-adenosyl-L-homocysteine  (cytosol)
   Genes: (S_latissima_F_contig1199_1540_1) or (S_latissima_F_contig155_3815_1)

5. RXN-9235
   S-adenosyl-L-methionine + all trans-decaprenyl-2-methoxy-6-1,4-benzoquinol => H+ + 6-methoxy-3-methyl-2-all-trans-decaprenyl-1,4-benzoquinol + S-adenosyl-L-homocysteine  (cytosol)
   Genes: (S_latissima_F_contig1173_1374_1) or (S_latissima_F_contig1322_2447_1) or (S_latissima_F_contig102_183_1 and S_latissima_F_contig1413_3029_1) or (S_latissima_F_contig688_14683_1) or (S_latissima_F_contig446_11849_1) or (S_latissima_F_contig930_17080_1) or (S_latissima_F_contig1055_477_1) or (S_latissima_F_contig518_12858_1) or (S_latissima_F_contig833_16224_1)

6. 3-demethylubiquinone-10 3-O-methyltransferase
   S-adenosyl-L-methionine + 3-demethylubiquinol-10 => H+ + ubiquinol-10 + S-adenosyl-L-homocysteine  (cytosol)
   Genes: (S_latissima_F_contig2847_8879_1) or (S_latissima_F_contig155_3815_1) or (S_latissima_F_contig147_3409_1)

Subsystem: ubiquinol-10 biosynthesis (eukaryotic)